A KEGG organism pathway
Organism: Candidatus Hepatoplasma vulgare (Prokaryotes > Bacteria > Mycoplasmatota > Hepatoplasma)
Projected from a reference pathway through KEGG orthologs, so not all of it need apply to this organism.

Genes:
* fpg (HPAVJP_4560): formamidopyrimidine-DNA glycosylase [K10563; EC 3.2.2.23, 4.2.99.18]
* HPAVJP_2410: hypothetical protein [K01151; EC 3.1.21.2]
* HPAVJP_2450: deoxyribonuclease IV [K01151; EC 3.1.21.2]
* ligA (HPAVJP_5850): DNA ligase [K01972; EC 6.5.1.2]

The pathway described above: Base excision repair - Candidatus Hepatoplasma vulgare
KEGG pathway hvu03410
Class: Genetic Information Processing > Replication and repair
